Chorismate biosynthesis in Jeotgalibaca arthritidis

Class: Metabolic intermediate biosynthesis. Proteins placed by automatic annotation (unreviewed entries).

Sub-pathway: chorismate from D-erythrose 4-phosphate and phosphoenolpyruvate
Step 1 of 7: 3-deoxy-7-phosphoheptulonate synthase (EC 2.5.1.54). Genes: G7057_02565 (A0A6G7K885)
  D-erythrose 4-phosphate + phosphoenolpyruvate + H2O = 7-phospho-2-dehydro-3-deoxy-D-arabino-heptonate + phosphate [RHEA:14717]
Step 3 of 7: 3-dehydroquinate dehydratase (EC 4.2.1.10). Genes: aroQ (G7057_05410, A0A6G7K9Q6)
  3-dehydroquinate = 3-dehydroshikimate + H2O [RHEA:21096]
Step 4 of 7: shikimate dehydrogenase (NADP(+)) (EC 1.1.1.25). Genes: aroE (G7057_00650, A0A6G7K787)
  shikimate + NADP(+) = 3-dehydroshikimate + NADPH + H(+) [RHEA:17737]
Step 5 of 7: shikimate kinase (EC 2.7.1.71). Genes: aroK (G7057_00635, A0A6G7K790)
  shikimate + ATP = 3-phosphoshikimate + ADP + H(+) [RHEA:13121]
Step 6 of 7: 3-phosphoshikimate 1-carboxyvinyltransferase (EC 2.5.1.19). Genes: aroA (G7057_00640, A0A6G7K788)
  3-phosphoshikimate + phosphoenolpyruvate = 5-O-(1-carboxyvinyl)-3-phosphoshikimate + phosphate [RHEA:21256]
Step 7 of 7: chorismate synthase (EC 4.2.3.5). Genes: aroC (G7057_00645, A0A6G7KCR9)
  5-O-(1-carboxyvinyl)-3-phosphoshikimate = chorismate + phosphate [RHEA:21020]
